Pool reactions in Mus musculus (part 2 of 2)
Subsystem of MMR (Mouse-GEM), a genome-scale metabolic model of Mus musculus. It holds 44 reactions and 19 genes.

reaction | equation | compartment | EC | gene rule | PMID
HMR_0556 | 0.0005 1-acylglycerol-3P-10,13,16,19-doco + 0.0005 1-acylglycerol-3P-10,13,16-docosa + 0.0005 1-acylglycerol-3P-10-heptade + 0.0005 1-acylglycerol-3P-11,14,17-eico + 0.0005 1-acylglycerol-3P-11,14-eicosa + 0.0005 1-acylglycerol-3P-11-docose + 0.0005 1-acylglycerol-3P-11-eico + 0.0005 1-acylglycerol-3P-12,15,18,21-tetra + 0.0005 1-acylglycerol-3P-13,16,19-doco + 0.0005 1-acylglycerol-3P-13,16-docosa + 0.0005 1-acylglycerol-3P-13-docose + 0.0005 1-acylglycerol-3P-13-eicose + 0.0005 1-acylglycerol-3P-13-octade + 0.0005 1-acylglycerol-3P-15-tetra + 0.0252 1-acylglycerol-3P-4,7,10,13,16,19-doco + 0.0039 1-acylglycerol-3P-4,7,10,13,16-docosa + 0.0109 1-acylglycerol-3P-5,8,11,14,17-eico + 0.0005 1-acylglycerol-3P-5,8,11-eico + 0.0005 1-acylglycerol-3P-5-tetrade + 0.0005 1-acylglycerol-3P-6,9,12,15,18,21-tetra + 0.0005 1-acylglycerol-3P-6,9,12,15,18-tetraco + 0.0026 1-acylglycerol-3P-6,9,12,15-octa + 0.0005 1-acylglycerol-3P-6,9-octa + 0.0056 1-acylglycerol-3P-7,10,13,16,19-docosa + 0.0011 1-acylglycerol-3P-7,10,13,16-docosa + 0.0105 1-acylglycerol-3P-7-hexade + 0.0005 1-acylglycerol-3P-7-octade + 0.0005 1-acylglycerol-3P-7-tetrade + 0.0178 1-acylglycerol-3P-8,11,14,17-eico + 0.0005 1-acylglycerol-3P-8,11-eico + 0.0005 1-acylglycerol-3P-9,12,15,18,21-tetra + 0.0005 1-acylglycerol-3P-9,12,15,18-tetraco + 0.0005 1-acylglycerol-3P-9-eicose + 0.0005 1-acylglycerol-3P-9-heptade + 0.0005 1-acylglycerol-3P-9-octade + 0.0005 1-acylglycerol-3P-9-tetrade + 0.0709 1-acylglycerol-3P-arach + 0.0271 1-acylglycerol-3P-cis-vac + 0.0228 1-acylglycerol-3P-dihomo-gamma + 0.0005 1-acylglycerol-3P-docosa + 0.0005 1-acylglycerol-3P-eico + 0.0036 1-acylglycerol-3P-gamma-lin + 0.0005 1-acylglycerol-3P-heneico + 0.0005 1-acylglycerol-3P-heptade + 0.0005 1-acylglycerol-3P-hexacosa + 0.0005 1-acylglycerol-3P-hexecose + 0.0005 1-acylglycerol-3P-laur + 0.2479 1-acylglycerol-3P-lin + 0.0047 1-acylglycerol-3P-linolen + 0.0054 1-acylglycerol-3P-myrist + 0.0005 1-acylglycerol-3P-nanode + 0.1143 1-acylglycerol-3P-ol + 0.2781 1-acylglycerol-3P-palm + 0.0005 1-acylglycerol-3P-palmn + 0.0005 1-acylglycerol-3P-pentade + 0.1271 1-acylglycerol-3P-stea + 0.0005 1-acylglycerol-3P-tetraco + 0.0005 1-acylglycerol-3P-trico + 0.0005 1-acylglycerol-3P-tridec → 1-acylglycerol-3P-LD-PC pool | cytosol | - | - | -
HMR_0557 | 0.0005 1-acylglycerol-3P-10,13,16,19-doco + 0.0005 1-acylglycerol-3P-10,13,16-docosa + 0.0005 1-acylglycerol-3P-10-heptade + 0.0005 1-acylglycerol-3P-11,14,17-eico + 0.0005 1-acylglycerol-3P-11,14-eicosa + 0.0005 1-acylglycerol-3P-11-docose + 0.0005 1-acylglycerol-3P-11-eico + 0.0005 1-acylglycerol-3P-12,15,18,21-tetra + 0.0005 1-acylglycerol-3P-13,16,19-doco + 0.0005 1-acylglycerol-3P-13,16-docosa + 0.0005 1-acylglycerol-3P-13-docose + 0.0005 1-acylglycerol-3P-13-eicose + 0.0005 1-acylglycerol-3P-13-octade + 0.0005 1-acylglycerol-3P-15-tetra + 0.0459 1-acylglycerol-3P-4,7,10,13,16,19-doco + 0.0052 1-acylglycerol-3P-4,7,10,13,16-docosa + 0.0221 1-acylglycerol-3P-5,8,11,14,17-eico + 0.0005 1-acylglycerol-3P-5,8,11-eico + 0.0005 1-acylglycerol-3P-5-tetrade + 0.0005 1-acylglycerol-3P-6,9,12,15,18,21-tetra + 0.0005 1-acylglycerol-3P-6,9,12,15,18-tetraco + 0.0025 1-acylglycerol-3P-6,9,12,15-octa + 0.0005 1-acylglycerol-3P-6,9-octa + 0.0067 1-acylglycerol-3P-7,10,13,16,19-docosa + 0.0007 1-acylglycerol-3P-7,10,13,16-docosa + 0.0327 1-acylglycerol-3P-7-hexade + 0.0005 1-acylglycerol-3P-7-octade + 0.0005 1-acylglycerol-3P-7-tetrade + 0.0163 1-acylglycerol-3P-8,11,14,17-eico + 0.0005 1-acylglycerol-3P-8,11-eico + 0.0005 1-acylglycerol-3P-9,12,15,18,21-tetra + 0.0005 1-acylglycerol-3P-9,12,15,18-tetraco + 0.0005 1-acylglycerol-3P-9-eicose + 0.0005 1-acylglycerol-3P-9-heptade + 0.0005 1-acylglycerol-3P-9-octade + 0.0005 1-acylglycerol-3P-9-tetrade + 0.2125 1-acylglycerol-3P-arach + 0.0285 1-acylglycerol-3P-cis-vac + 0.0411 1-acylglycerol-3P-dihomo-gamma + 0.0005 1-acylglycerol-3P-docosa + 0.0005 1-acylglycerol-3P-eico + 0.0011 1-acylglycerol-3P-gamma-lin + 0.0005 1-acylglycerol-3P-heneico + 0.0005 1-acylglycerol-3P-heptade + 0.0005 1-acylglycerol-3P-hexacosa + 0.0005 1-acylglycerol-3P-hexecose + 0.0005 1-acylglycerol-3P-laur + 0.1312 1-acylglycerol-3P-lin + 0.0166 1-acylglycerol-3P-linolen + 0.0319 1-acylglycerol-3P-myrist + 0.0005 1-acylglycerol-3P-nanode + 0.0619 1-acylglycerol-3P-ol + 0.1243 1-acylglycerol-3P-palm + 0.0005 1-acylglycerol-3P-palmn + 0.0005 1-acylglycerol-3P-pentade + 0.1983 1-acylglycerol-3P-stea + 0.0005 1-acylglycerol-3P-tetraco + 0.0005 1-acylglycerol-3P-trico + 0.0005 1-acylglycerol-3P-tridec → 1-acylglycerol-3P-LD-PE pool | cytosol | - | - | -
HMR_0558 | 0.0005 1-acylglycerol-3P-10,13,16,19-doco + 0.0005 1-acylglycerol-3P-10,13,16-docosa + 0.0005 1-acylglycerol-3P-10-heptade + 0.0005 1-acylglycerol-3P-11,14,17-eico + 0.0005 1-acylglycerol-3P-11,14-eicosa + 0.0005 1-acylglycerol-3P-11-docose + 0.0005 1-acylglycerol-3P-11-eico + 0.0005 1-acylglycerol-3P-12,15,18,21-tetra + 0.0005 1-acylglycerol-3P-13,16,19-doco + 0.0005 1-acylglycerol-3P-13,16-docosa + 0.0005 1-acylglycerol-3P-13-docose + 0.0005 1-acylglycerol-3P-13-eicose + 0.0005 1-acylglycerol-3P-13-octade + 0.0005 1-acylglycerol-3P-15-tetra + 0.0931 1-acylglycerol-3P-4,7,10,13,16,19-doco + 0.0055 1-acylglycerol-3P-4,7,10,13,16-docosa + 0.0286 1-acylglycerol-3P-5,8,11,14,17-eico + 0.0005 1-acylglycerol-3P-5,8,11-eico + 0.0005 1-acylglycerol-3P-5-tetrade + 0.0005 1-acylglycerol-3P-6,9,12,15,18,21-tetra + 0.0005 1-acylglycerol-3P-6,9,12,15,18-tetraco + 0.0025 1-acylglycerol-3P-6,9,12,15-octa + 0.0005 1-acylglycerol-3P-6,9-octa + 0.0329 1-acylglycerol-3P-7,10,13,16,19-docosa + 0.0043 1-acylglycerol-3P-7,10,13,16-docosa + 0.0058 1-acylglycerol-3P-7-hexade + 0.0005 1-acylglycerol-3P-7-octade + 0.0005 1-acylglycerol-3P-7-tetrade + 0.0174 1-acylglycerol-3P-8,11,14,17-eico + 0.0005 1-acylglycerol-3P-8,11-eico + 0.0005 1-acylglycerol-3P-9,12,15,18,21-tetra + 0.0005 1-acylglycerol-3P-9,12,15,18-tetraco + 0.0005 1-acylglycerol-3P-9-eicose + 0.0005 1-acylglycerol-3P-9-heptade + 0.0005 1-acylglycerol-3P-9-octade + 0.0005 1-acylglycerol-3P-9-tetrade + 0.2005 1-acylglycerol-3P-arach + 0.0131 1-acylglycerol-3P-cis-vac + 0.0089 1-acylglycerol-3P-dihomo-gamma + 0.0005 1-acylglycerol-3P-docosa + 0.0005 1-acylglycerol-3P-eico + 0.0011 1-acylglycerol-3P-gamma-lin + 0.0005 1-acylglycerol-3P-heneico + 0.0005 1-acylglycerol-3P-heptade + 0.0005 1-acylglycerol-3P-hexacosa + 0.0005 1-acylglycerol-3P-hexecose + 0.0005 1-acylglycerol-3P-laur + 0.0177 1-acylglycerol-3P-lin + 0.0035 1-acylglycerol-3P-linolen + 0.0055 1-acylglycerol-3P-myrist + 0.0005 1-acylglycerol-3P-nanode + 0.0323 1-acylglycerol-3P-ol + 0.0337 1-acylglycerol-3P-palm + 0.0005 1-acylglycerol-3P-palmn + 0.0005 1-acylglycerol-3P-pentade + 0.4731 1-acylglycerol-3P-stea + 0.0005 1-acylglycerol-3P-tetraco + 0.0005 1-acylglycerol-3P-trico + 0.0005 1-acylglycerol-3P-tridec → 1-acylglycerol-3P-LD-PS pool | cytosol | - | - | -
HMR_0559 | 0.0005 1-acylglycerol-3P-10,13,16,19-doco + 0.0005 1-acylglycerol-3P-10,13,16-docosa + 0.0005 1-acylglycerol-3P-10-heptade + 0.0005 1-acylglycerol-3P-11,14,17-eico + 0.0005 1-acylglycerol-3P-11,14-eicosa + 0.0005 1-acylglycerol-3P-11-docose + 0.0005 1-acylglycerol-3P-11-eico + 0.0005 1-acylglycerol-3P-12,15,18,21-tetra + 0.0005 1-acylglycerol-3P-13,16,19-doco + 0.0005 1-acylglycerol-3P-13,16-docosa + 0.0005 1-acylglycerol-3P-13-docose + 0.0005 1-acylglycerol-3P-13-eicose + 0.0005 1-acylglycerol-3P-13-octade + 0.0005 1-acylglycerol-3P-15-tetra + 0.0269 1-acylglycerol-3P-4,7,10,13,16,19-doco + 0.0124 1-acylglycerol-3P-4,7,10,13,16-docosa + 0.0043 1-acylglycerol-3P-5,8,11,14,17-eico + 0.0005 1-acylglycerol-3P-5,8,11-eico + 0.0005 1-acylglycerol-3P-5-tetrade + 0.0005 1-acylglycerol-3P-6,9,12,15,18,21-tetra + 0.0005 1-acylglycerol-3P-6,9,12,15,18-tetraco + 0.0027 1-acylglycerol-3P-6,9,12,15-octa + 0.0005 1-acylglycerol-3P-6,9-octa + 0.0101 1-acylglycerol-3P-7,10,13,16,19-docosa + 0.0031 1-acylglycerol-3P-7,10,13,16-docosa + 0.0053 1-acylglycerol-3P-7-hexade + 0.0005 1-acylglycerol-3P-7-octade + 0.0005 1-acylglycerol-3P-7-tetrade + 0.0179 1-acylglycerol-3P-8,11,14,17-eico + 0.0005 1-acylglycerol-3P-8,11-eico + 0.0005 1-acylglycerol-3P-9,12,15,18,21-tetra + 0.0005 1-acylglycerol-3P-9,12,15,18-tetraco + 0.0005 1-acylglycerol-3P-9-eicose + 0.0005 1-acylglycerol-3P-9-heptade + 0.0005 1-acylglycerol-3P-9-octade + 0.0005 1-acylglycerol-3P-9-tetrade + 0.2118 1-acylglycerol-3P-arach + 0.0266 1-acylglycerol-3P-cis-vac + 0.0228 1-acylglycerol-3P-dihomo-gamma + 0.0005 1-acylglycerol-3P-docosa + 0.0005 1-acylglycerol-3P-eico + 0.0012 1-acylglycerol-3P-gamma-lin + 0.0005 1-acylglycerol-3P-heneico + 0.0005 1-acylglycerol-3P-heptade + 0.0005 1-acylglycerol-3P-hexacosa + 0.0005 1-acylglycerol-3P-hexecose + 0.0005 1-acylglycerol-3P-laur + 0.0678 1-acylglycerol-3P-lin + 0.0019 1-acylglycerol-3P-linolen + 0.0056 1-acylglycerol-3P-myrist + 0.0005 1-acylglycerol-3P-nanode + 0.136 1-acylglycerol-3P-ol + 0.0678 1-acylglycerol-3P-palm + 0.0005 1-acylglycerol-3P-palmn + 0.0005 1-acylglycerol-3P-pentade + 0.3553 1-acylglycerol-3P-stea + 0.0005 1-acylglycerol-3P-tetraco + 0.0005 1-acylglycerol-3P-trico + 0.0005 1-acylglycerol-3P-tridec → 1-acylglycerol-3P-LD-PI pool | cytosol | - | - | -
HMR_0560 | 0.002 1-acylglycerol-3P-10,13,16,19-doco + 0.002 1-acylglycerol-3P-10,13,16-docosa + 0.002 1-acylglycerol-3P-10-heptade + 0.002 1-acylglycerol-3P-11,14,17-eico + 0.002 1-acylglycerol-3P-11,14-eicosa + 0.002 1-acylglycerol-3P-11-docose + 0.002 1-acylglycerol-3P-11-eico + 0.002 1-acylglycerol-3P-12,15,18,21-tetra + 0.002 1-acylglycerol-3P-13,16,19-doco + 0.002 1-acylglycerol-3P-13,16-docosa + 0.002 1-acylglycerol-3P-13-docose + 0.002 1-acylglycerol-3P-13-eicose + 0.002 1-acylglycerol-3P-13-octade + 0.002 1-acylglycerol-3P-15-tetra + 0.003 1-acylglycerol-3P-4,7,10,13,16,19-doco + 0.002 1-acylglycerol-3P-4,7,10,13,16-docosa + 0.0068 1-acylglycerol-3P-5,8,11,14,17-eico + 0.002 1-acylglycerol-3P-5,8,11-eico + 0.002 1-acylglycerol-3P-5-tetrade + 0.002 1-acylglycerol-3P-6,9,12,15,18,21-tetra + 0.002 1-acylglycerol-3P-6,9,12,15,18-tetraco + 0.002 1-acylglycerol-3P-6,9,12,15-octa + 0.002 1-acylglycerol-3P-6,9-octa + 0.002 1-acylglycerol-3P-7,10,13,16,19-docosa + 0.002 1-acylglycerol-3P-7,10,13,16-docosa + 0.0358 1-acylglycerol-3P-7-hexade + 0.002 1-acylglycerol-3P-7-octade + 0.002 1-acylglycerol-3P-7-tetrade + 0.002 1-acylglycerol-3P-8,11,14,17-eico + 0.002 1-acylglycerol-3P-8,11-eico + 0.002 1-acylglycerol-3P-9,12,15,18,21-tetra + 0.002 1-acylglycerol-3P-9,12,15,18-tetraco + 0.002 1-acylglycerol-3P-9-eicose + 0.002 1-acylglycerol-3P-9-heptade + 0.002 1-acylglycerol-3P-9-octade + 0.002 1-acylglycerol-3P-9-tetrade + 0.0136 1-acylglycerol-3P-arach + 0.0453 1-acylglycerol-3P-cis-vac + 0.002 1-acylglycerol-3P-dihomo-gamma + 0.002 1-acylglycerol-3P-docosa + 0.002 1-acylglycerol-3P-eico + 0.002 1-acylglycerol-3P-gamma-lin + 0.002 1-acylglycerol-3P-heneico + 0.002 1-acylglycerol-3P-heptade + 0.002 1-acylglycerol-3P-hexacosa + 0.002 1-acylglycerol-3P-hexecose + 0.002 1-acylglycerol-3P-laur + 0.025 1-acylglycerol-3P-lin + 0.0075 1-acylglycerol-3P-linolen + 0.011 1-acylglycerol-3P-myrist + 0.002 1-acylglycerol-3P-nanode + 0.061 1-acylglycerol-3P-ol + 0.557 1-acylglycerol-3P-palm + 0.002 1-acylglycerol-3P-palmn + 0.002 1-acylglycerol-3P-pentade + 0.138 1-acylglycerol-3P-stea + 0.002 1-acylglycerol-3P-tetraco + 0.002 1-acylglycerol-3P-trico + 0.002 1-acylglycerol-3P-tridec → 1-acylglycerol-3P-LD-SM pool | cytosol | - | - | -
HMR_0561 | 0.0001 1-acylglycerol-3P-10,13,16,19-doco + 0.0001 1-acylglycerol-3P-10,13,16-docosa + 0.0001 1-acylglycerol-3P-10-heptade + 0.0001 1-acylglycerol-3P-11,14,17-eico + 0.0001 1-acylglycerol-3P-11,14-eicosa + 0.0001 1-acylglycerol-3P-11-docose + 0.0001 1-acylglycerol-3P-11-eico + 0.0001 1-acylglycerol-3P-12,15,18,21-tetra + 0.0001 1-acylglycerol-3P-13,16,19-doco + 0.0001 1-acylglycerol-3P-13,16-docosa + 0.0001 1-acylglycerol-3P-13-docose + 0.0001 1-acylglycerol-3P-13-eicose + 0.0001 1-acylglycerol-3P-13-octade + 0.0001 1-acylglycerol-3P-15-tetra + 0.0081 1-acylglycerol-3P-4,7,10,13,16,19-doco + 0.0016 1-acylglycerol-3P-4,7,10,13,16-docosa + 0.0003 1-acylglycerol-3P-5,8,11,14,17-eico + 0.0001 1-acylglycerol-3P-5,8,11-eico + 0.0001 1-acylglycerol-3P-5-tetrade + 0.0001 1-acylglycerol-3P-6,9,12,15,18,21-tetra + 0.0001 1-acylglycerol-3P-6,9,12,15,18-tetraco + 0.0025 1-acylglycerol-3P-6,9,12,15-octa + 0.0001 1-acylglycerol-3P-6,9-octa + 0.0018 1-acylglycerol-3P-7,10,13,16,19-docosa + 0.0032 1-acylglycerol-3P-7,10,13,16-docosa + 0.0229 1-acylglycerol-3P-7-hexade + 0.0001 1-acylglycerol-3P-7-octade + 0.0001 1-acylglycerol-3P-7-tetrade + 0.0001 1-acylglycerol-3P-8,11,14,17-eico + 0.0001 1-acylglycerol-3P-8,11-eico + 0.0001 1-acylglycerol-3P-9,12,15,18,21-tetra + 0.0001 1-acylglycerol-3P-9,12,15,18-tetraco + 0.0001 1-acylglycerol-3P-9-eicose + 0.0001 1-acylglycerol-3P-9-heptade + 0.0001 1-acylglycerol-3P-9-octade + 0.0001 1-acylglycerol-3P-9-tetrade + 0.0521 1-acylglycerol-3P-arach + 0.0217 1-acylglycerol-3P-cis-vac + 0.0023 1-acylglycerol-3P-dihomo-gamma + 0.0001 1-acylglycerol-3P-docosa + 0.0001 1-acylglycerol-3P-eico + 0.003 1-acylglycerol-3P-gamma-lin + 0.0001 1-acylglycerol-3P-heneico + 0.0001 1-acylglycerol-3P-heptade + 0.0001 1-acylglycerol-3P-hexacosa + 0.0001 1-acylglycerol-3P-hexecose + 0.0001 1-acylglycerol-3P-laur + 0.281 1-acylglycerol-3P-lin + 0.0119 1-acylglycerol-3P-linolen + 0.0024 1-acylglycerol-3P-myrist + 0.0001 1-acylglycerol-3P-nanode + 0.4226 1-acylglycerol-3P-ol + 0.12 1-acylglycerol-3P-palm + 0.0001 1-acylglycerol-3P-palmn + 0.0001 1-acylglycerol-3P-pentade + 0.0384 1-acylglycerol-3P-stea + 0.0001 1-acylglycerol-3P-tetraco + 0.0001 1-acylglycerol-3P-trico + 0.0001 1-acylglycerol-3P-tridec → 1-acylglycerol-3P-bile-PC pool | cytosol | - | - | -
HMR_0686 | fatty acid-LD-TG2 pool → 0.0001 (10Z)-heptadecenoic acid + 0.0001 (11Z,14Z)-eicosadienoic acid + 0.0001 (11Z,14Z,17Z)-eicosatrienoic acid + 0.0001 (13Z)-eicosenoic acid + 0.0001 (13Z)-octadecenoic acid + 0.0001 (13Z,16Z)-docosadienoic acid + 0.0016 (4Z,7Z,10Z,13Z,16Z)-DPA + 0.0001 (6Z,9Z)-octadecadienoic acid + 0.0001 (6Z,9Z,12Z,15Z,18Z)-TPA + 0.0001 (6Z,9Z,12Z,15Z,18Z,21Z)-THA + 0.0001 (7Z)-octadecenoic acid + 0.0001 (7Z)-tetradecenoic acid + 0.0001 (9E)-tetradecenoic acid + 0.0001 (9Z,12Z,15Z,18Z)-TTA + 0.0001 (9Z,12Z,15Z,18Z,21Z)-TPA + 0.0001 10,13,16,19-docosatetraenoic acid + 0.0001 10,13,16-docosatriynoic acid + 0.0001 12,15,18,21-tetracosatetraenoic acid + 0.0001 13,16,19-docosatrienoic acid + 0.0001 7-palmitoleic acid + 0.0001 8,11-eicosadienoic acid + 0.0001 9-eicosenoic acid + 0.0001 9-heptadecylenic acid + 0.0032 adrenic acid + 0.0521 arachidonate + 0.0001 behenic acid + 0.0001 cerotic acid + 0.0001 cis-cetoleic acid + 0.0001 cis-erucic acid + 0.0001 cis-gondoic acid + 0.0217 cis-vaccenic acid + 0.0081 DHA + 0.0023 dihomo-gamma-linolenate + 0.0018 DPA + 0.0001 eicosanoate + 0.0001 elaidate + 0.0003 EPA + 0.003 gamma-linolenate + 0.0001 henicosanoic acid + 0.0001 lauric acid + 0.0001 lignocerate + 0.281 linoleate + 0.0119 linolenate + 0.0001 margaric acid + 0.0001 mead acid + 0.0024 myristic acid + 0.0001 nervonic acid + 0.0001 nonadecylic acid + 0.4226 oleate + 0.0001 omega-3-arachidonic acid + 0.12 palmitate + 0.0229 palmitolate + 0.0001 pentadecylic acid + 0.0001 physeteric acid + 0.0384 stearate + 0.0025 stearidonic acid + 0.0001 tricosanoic acid + 0.0001 tridecylic acid + 0.0001 ximenic acid | cytosol | - | - | -
HMR_0687 | fatty acid-LD-TG3 pool → 0.0001 (10Z)-heptadecenoic acid + 0.0001 (11Z,14Z)-eicosadienoic acid + 0.0001 (11Z,14Z,17Z)-eicosatrienoic acid + 0.0001 (13Z)-eicosenoic acid + 0.0001 (13Z)-octadecenoic acid + 0.0001 (13Z,16Z)-docosadienoic acid + 0.0011 (4Z,7Z,10Z,13Z,16Z)-DPA + 0.0001 (6Z,9Z)-octadecadienoic acid + 0.0001 (6Z,9Z,12Z,15Z,18Z)-TPA + 0.0001 (6Z,9Z,12Z,15Z,18Z,21Z)-THA + 0.0001 (7Z)-octadecenoic acid + 0.0001 (7Z)-tetradecenoic acid + 0.0001 (9E)-tetradecenoic acid + 0.0001 (9Z,12Z,15Z,18Z)-TTA + 0.0001 (9Z,12Z,15Z,18Z,21Z)-TPA + 0.0001 10,13,16,19-docosatetraenoic acid + 0.0001 10,13,16-docosatriynoic acid + 0.0001 12,15,18,21-tetracosatetraenoic acid + 0.0001 13,16,19-docosatrienoic acid + 0.0001 7-palmitoleic acid + 0.0001 8,11-eicosadienoic acid + 0.0001 9-eicosenoic acid + 0.0001 9-heptadecylenic acid + 0.0022 adrenic acid + 0.0264 arachidonate + 0.0001 behenic acid + 0.0001 cerotic acid + 0.0001 cis-cetoleic acid + 0.0001 cis-erucic acid + 0.0001 cis-gondoic acid + 0.0194 cis-vaccenic acid + 0.0221 DHA + 0.0141 dihomo-gamma-linolenate + 0.0038 DPA + 0.0001 eicosanoate + 0.0001 elaidate + 0.0035 EPA + 0.0081 gamma-linolenate + 0.0001 henicosanoic acid + 0.0001 lauric acid + 0.0001 lignocerate + 0.278 linoleate + 0.0023 linolenate + 0.0001 margaric acid + 0.0001 mead acid + 0.003 myristic acid + 0.0001 nervonic acid + 0.0001 nonadecylic acid + 0.4519 oleate + 0.0001 omega-3-arachidonic acid + 0.0849 palmitate + 0.014 palmitolate + 0.0001 pentadecylic acid + 0.0001 physeteric acid + 0.0584 stearate + 0.0026 stearidonic acid + 0.0001 tricosanoic acid + 0.0001 tridecylic acid + 0.0001 ximenic acid | cytosol | - | - | -
HMR_0689 | fatty acid-LD-PE pool → 0.0005 (10Z)-heptadecenoic acid + 0.0005 (11Z,14Z)-eicosadienoic acid + 0.0005 (11Z,14Z,17Z)-eicosatrienoic acid + 0.0005 (13Z)-eicosenoic acid + 0.0005 (13Z)-octadecenoic acid + 0.0005 (13Z,16Z)-docosadienoic acid + 0.0052 (4Z,7Z,10Z,13Z,16Z)-DPA + 0.0005 (6Z,9Z)-octadecadienoic acid + 0.0005 (6Z,9Z,12Z,15Z,18Z)-TPA + 0.0005 (6Z,9Z,12Z,15Z,18Z,21Z)-THA + 0.0005 (7Z)-octadecenoic acid + 0.0005 (7Z)-tetradecenoic acid + 0.0005 (9E)-tetradecenoic acid + 0.0005 (9Z,12Z,15Z,18Z)-TTA + 0.0005 (9Z,12Z,15Z,18Z,21Z)-TPA + 0.0005 10,13,16,19-docosatetraenoic acid + 0.0005 10,13,16-docosatriynoic acid + 0.0005 12,15,18,21-tetracosatetraenoic acid + 0.0005 13,16,19-docosatrienoic acid + 0.0005 7-palmitoleic acid + 0.0005 8,11-eicosadienoic acid + 0.0005 9-eicosenoic acid + 0.0005 9-heptadecylenic acid + 0.0007 adrenic acid + 0.2125 arachidonate + 0.0005 behenic acid + 0.0005 cerotic acid + 0.0005 cis-cetoleic acid + 0.0005 cis-erucic acid + 0.0005 cis-gondoic acid + 0.0285 cis-vaccenic acid + 0.0459 DHA + 0.0411 dihomo-gamma-linolenate + 0.0067 DPA + 0.0005 eicosanoate + 0.0005 elaidate + 0.0221 EPA + 0.0011 gamma-linolenate + 0.0005 henicosanoic acid + 0.0005 lauric acid + 0.0005 lignocerate + 0.1312 linoleate + 0.0166 linolenate + 0.0005 margaric acid + 0.0005 mead acid + 0.0319 myristic acid + 0.0005 nervonic acid + 0.0005 nonadecylic acid + 0.0619 oleate + 0.0163 omega-3-arachidonic acid + 0.1243 palmitate + 0.0327 palmitolate + 0.0005 pentadecylic acid + 0.0005 physeteric acid + 0.1983 stearate + 0.0025 stearidonic acid + 0.0005 tricosanoic acid + 0.0005 tridecylic acid + 0.0005 ximenic acid | cytosol | - | - | -
HMR_0690 | fatty acid-LD-PS pool → 0.0005 (10Z)-heptadecenoic acid + 0.0005 (11Z,14Z)-eicosadienoic acid + 0.0005 (11Z,14Z,17Z)-eicosatrienoic acid + 0.0005 (13Z)-eicosenoic acid + 0.0005 (13Z)-octadecenoic acid + 0.0005 (13Z,16Z)-docosadienoic acid + 0.0055 (4Z,7Z,10Z,13Z,16Z)-DPA + 0.0005 (6Z,9Z)-octadecadienoic acid + 0.0005 (6Z,9Z,12Z,15Z,18Z)-TPA + 0.0005 (6Z,9Z,12Z,15Z,18Z,21Z)-THA + 0.0005 (7Z)-octadecenoic acid + 0.0005 (7Z)-tetradecenoic acid + 0.0005 (9E)-tetradecenoic acid + 0.0005 (9Z,12Z,15Z,18Z)-TTA + 0.0005 (9Z,12Z,15Z,18Z,21Z)-TPA + 0.0005 10,13,16,19-docosatetraenoic acid + 0.0005 10,13,16-docosatriynoic acid + 0.0005 12,15,18,21-tetracosatetraenoic acid + 0.0005 13,16,19-docosatrienoic acid + 0.0005 7-palmitoleic acid + 0.0005 8,11-eicosadienoic acid + 0.0005 9-eicosenoic acid + 0.0005 9-heptadecylenic acid + 0.0043 adrenic acid + 0.2005 arachidonate + 0.0005 behenic acid + 0.0005 cerotic acid + 0.0005 cis-cetoleic acid + 0.0005 cis-erucic acid + 0.0005 cis-gondoic acid + 0.0131 cis-vaccenic acid + 0.0931 DHA + 0.0089 dihomo-gamma-linolenate + 0.0329 DPA + 0.0005 eicosanoate + 0.0005 elaidate + 0.0286 EPA + 0.0011 gamma-linolenate + 0.0005 henicosanoic acid + 0.0005 lauric acid + 0.0005 lignocerate + 0.0177 linoleate + 0.0035 linolenate + 0.0005 margaric acid + 0.0005 mead acid + 0.0055 myristic acid + 0.0005 nervonic acid + 0.0005 nonadecylic acid + 0.0323 oleate + 0.0174 omega-3-arachidonic acid + 0.0337 palmitate + 0.0058 palmitolate + 0.0005 pentadecylic acid + 0.0005 physeteric acid + 0.4731 stearate + 0.0025 stearidonic acid + 0.0005 tricosanoic acid + 0.0005 tridecylic acid + 0.0005 ximenic acid | cytosol | - | - | -
HMR_0691 | fatty acid-LD-PI pool → 0.0005 (10Z)-heptadecenoic acid + 0.0005 (11Z,14Z)-eicosadienoic acid + 0.0005 (11Z,14Z,17Z)-eicosatrienoic acid + 0.0005 (13Z)-eicosenoic acid + 0.0005 (13Z)-octadecenoic acid + 0.0005 (13Z,16Z)-docosadienoic acid + 0.0124 (4Z,7Z,10Z,13Z,16Z)-DPA + 0.0005 (6Z,9Z)-octadecadienoic acid + 0.0005 (6Z,9Z,12Z,15Z,18Z)-TPA + 0.0005 (6Z,9Z,12Z,15Z,18Z,21Z)-THA + 0.0005 (7Z)-octadecenoic acid + 0.0005 (7Z)-tetradecenoic acid + 0.0005 (9E)-tetradecenoic acid + 0.0005 (9Z,12Z,15Z,18Z)-TTA + 0.0005 (9Z,12Z,15Z,18Z,21Z)-TPA + 0.0005 10,13,16,19-docosatetraenoic acid + 0.0005 10,13,16-docosatriynoic acid + 0.0005 12,15,18,21-tetracosatetraenoic acid + 0.0005 13,16,19-docosatrienoic acid + 0.0005 7-palmitoleic acid + 0.0005 8,11-eicosadienoic acid + 0.0005 9-eicosenoic acid + 0.0005 9-heptadecylenic acid + 0.0031 adrenic acid + 0.2118 arachidonate + 0.0005 behenic acid + 0.0005 cerotic acid + 0.0005 cis-cetoleic acid + 0.0005 cis-erucic acid + 0.0005 cis-gondoic acid + 0.0266 cis-vaccenic acid + 0.0269 DHA + 0.0228 dihomo-gamma-linolenate + 0.0101 DPA + 0.0005 eicosanoate + 0.0005 elaidate + 0.0043 EPA + 0.0012 gamma-linolenate + 0.0005 henicosanoic acid + 0.0005 lauric acid + 0.0005 lignocerate + 0.0678 linoleate + 0.0019 linolenate + 0.0005 margaric acid + 0.0005 mead acid + 0.0056 myristic acid + 0.0005 nervonic acid + 0.0005 nonadecylic acid + 0.136 oleate + 0.0179 omega-3-arachidonic acid + 0.0678 palmitate + 0.0053 palmitolate + 0.0005 pentadecylic acid + 0.0005 physeteric acid + 0.3553 stearate + 0.0027 stearidonic acid + 0.0005 tricosanoic acid + 0.0005 tridecylic acid + 0.0005 ximenic acid | cytosol | - | - | -
HMR_1185 | 4(R)-hydroxy-dodec-(6Z)-enoate + CoA → (2E)-dodecenoyl-CoA + 2 H+ + O2 | mitochondria | - | - | -
HMR_1227 | 4(S)-hydroxy-dodec-(6Z)-enoate + CoA → (2E)-dodecenoyl-CoA + 2 H+ + O2 | mitochondria | - | - | -
HMR_5233 | HDL remnant → 2 apoA1 + 20 cholesterol + 160 cholesterol-ester pool + 90 PC-LD pool + 25 PE-LD pool + 30 PS-LD pool + 75 SM pool | lysosome | - | - | -
HMR_5234 | 2 apoA1 + 20 cholesterol + 160 cholesterol-ester pool + 90 PC-LD pool + 25 PE-LD pool + 30 PS-LD pool + 75 SM pool → HDL | endoplasmic reticulum | - | - | -
HMR_5238 | LDL remnant → 25 2-lysolecithin pool + apoB100 + 110 CDP-diacylglycerol-LD-PI pool + 680 cholesterol + 1515 cholesterol-ester pool + 425 PC-LD pool + 30 PE-LD pool + 160 SM pool | lysosome | - | - | -
HMR_5239 | 25 2-lysolecithin pool + apoB100 + 110 CDP-diacylglycerol-LD-PI pool + 680 cholesterol + 1515 cholesterol-ester pool + 425 PC-LD pool + 30 PE-LD pool + 160 SM pool → LDL | endoplasmic reticulum | - | - | -
HMR_5243 | VLDL remnant → 165 2-lysolecithin pool + apoB100 + 7 apoE + 500 cholesterol + 1645 cholesterol-ester pool + 2165 PC-LD pool + 185 PE-LD pool + PI pool + 755 SM pool | lysosome | - | - | -
HMR_5244 | 165 2-lysolecithin pool + apoB100 + 7 apoE + 500 cholesterol + 1645 cholesterol-ester pool + 2165 PC-LD pool + 185 PE-LD pool + PI pool + 755 SM pool + 10385 TAG-LD pool → VLDL | endoplasmic reticulum | - | Tm6sf2 | -
HMR_5247 | chylomicron remnant [lysosome] → 2-lysolecithin pool [lysosome] + apoB48 [lysosome] + apoE [lysosome] + 2 cholesterol [lysosome] + 3 cholesterol-ester pool [lysosome] + PC-LD pool [lysosome] + PE-LD pool [lysosome] + PI pool [lysosome] + PS-LD pool [lysosome] + SM pool [cytosol] + 90 TAG-LD pool [lysosome] | several | - | - | -
HMR_5257 | fatty acid-LD-PC pool → 0.0005 (10Z)-heptadecenoic acid + 0.0005 (11Z,14Z)-eicosadienoic acid + 0.0005 (11Z,14Z,17Z)-eicosatrienoic acid + 0.0005 (13Z)-eicosenoic acid + 0.0005 (13Z)-octadecenoic acid + 0.0005 (13Z,16Z)-docosadienoic acid + 0.0039 (4Z,7Z,10Z,13Z,16Z)-DPA + 0.0005 (6Z,9Z)-octadecadienoic acid + 0.0005 (6Z,9Z,12Z,15Z,18Z)-TPA + 0.0005 (6Z,9Z,12Z,15Z,18Z,21Z)-THA + 0.0005 (7Z)-octadecenoic acid + 0.0005 (7Z)-tetradecenoic acid + 0.0005 (9E)-tetradecenoic acid + 0.0005 (9Z,12Z,15Z,18Z)-TTA + 0.0005 (9Z,12Z,15Z,18Z,21Z)-TPA + 0.0005 10,13,16,19-docosatetraenoic acid + 0.0005 10,13,16-docosatriynoic acid + 0.0005 12,15,18,21-tetracosatetraenoic acid + 0.0005 13,16,19-docosatrienoic acid + 0.0005 7-palmitoleic acid + 0.0005 8,11-eicosadienoic acid + 0.0005 9-eicosenoic acid + 0.0005 9-heptadecylenic acid + 0.0011 adrenic acid + 0.0709 arachidonate + 0.0005 behenic acid + 0.0005 cerotic acid + 0.0005 cis-cetoleic acid + 0.0005 cis-erucic acid + 0.0005 cis-gondoic acid + 0.0271 cis-vaccenic acid + 0.0252 DHA + 0.0228 dihomo-gamma-linolenate + 0.0056 DPA + 0.0005 eicosanoate + 0.0005 elaidate + 0.0109 EPA + 0.0036 gamma-linolenate + 0.0005 henicosanoic acid + 0.0005 lauric acid + 0.0005 lignocerate + 0.2479 linoleate + 0.0047 linolenate + 0.0005 margaric acid + 0.0005 mead acid + 0.0054 myristic acid + 0.0005 nervonic acid + 0.0005 nonadecylic acid + 0.1143 oleate + 0.0178 omega-3-arachidonic acid + 0.2781 palmitate + 0.0105 palmitolate + 0.0005 pentadecylic acid + 0.0005 physeteric acid + 0.1271 stearate + 0.0026 stearidonic acid + 0.0005 tricosanoic acid + 0.0005 tridecylic acid + 0.0005 ximenic acid | endoplasmic reticulum | - | - | -
HMR_9022 | TAG-extraction → 0.5 TAG-chylomicron pool + 0.5 TAG-VLDL pool | extracellular | - | - | -